# Chromatin organisation > post-translational histone modification > histone acetylation > NuA4 histone acetyltransferase complex > Piccolo module

Organism: Chlamydomonas reinhardtii
Source: MapMan bin assignment (PLAZA 5.0)

Chromatin organisation > post-translational histone modification > histone acetylation > NuA4 histone acetyltransferase complex > Piccolo module > component EPL1 (1):
CHLRE_03g196400v5

Chromatin organisation > post-translational histone modification > histone acetylation > NuA4 histone acetyltransferase complex > Piccolo module > component EAF6 (2):
- CHLRE_07g328450v5 (uncharacterized protein)
- CHLRE_06g291200v5 (uncharacterized protein)

Chromatin organisation > post-translational histone modification > histone acetylation > NuA4 histone acetyltransferase complex > Piccolo module > acetyltransferase component HAM (2):
- CHLRE_03g143907v5 (uncharacterized protein)
- CHLRE_13g587150v5 (uncharacterized protein)

Chromatin organisation > post-translational histone modification > histone acetylation > NuA4 histone acetyltransferase complex > Piccolo module > methylation reader component ING1 (2):
- CHLRE_07g357650v5 (uncharacterized protein)
- CHLRE_16g668200v5 (uncharacterized protein)

Identifier: 12.3.1.1.1
Parent bin: Chromatin organisation > post-translational histone modification > histone acetylation > NuA4 histone acetyltransferase complex
Child terms with annotated genes: Chromatin organisation > post-translational histone modification > histone acetylation > NuA4 histone acetyltransferase complex > Piccolo module > component EPL1 (1); Chromatin organisation > post-translational histone modification > histone acetylation > NuA4 histone acetyltransferase complex > Piccolo module > component EAF6 (2); Chromatin organisation > post-translational histone modification > histone acetylation > NuA4 histone acetyltransferase complex > Piccolo module > acetyltransferase component HAM (2); Chromatin organisation > post-translational histone modification > histone acetylation > NuA4 histone acetyltransferase complex > Piccolo module > methylation reader component ING1 (2)
